# Folate biosynthesis - Paenibacillus barcinonensis
KEGG pathway pbac00790
Organism: Paenibacillus barcinonensis (Prokaryotes > Bacteria > Bacilli > Paenibacillus)
Projected from a reference pathway through KEGG orthologs, so not all of it need apply to this organism.
Class: Metabolism > Metabolism of cofactors and vitamins

PreQ1 biosynthesis, GTP => 7-Aminomethyl-7-deazaguanine (module M00988, complete in this genome):
(1) GTP => Formamidopyrimidine nucleoside triphosphate. GTP + H2O <=> Formamidopyrimidine nucleoside triphosphate (R00428, EC 3.5.4.16). Catalysed by GTP cyclohydrolase IA: folE (HUB98_20550), folE (HUB98_16515); GTP cyclohydrolase IB: HUB98_02280.
(2) Formamidopyrimidine nucleoside triphosphate => 2,5-Diaminopyrimidine nucleoside triphosphate. Formamidopyrimidine nucleoside triphosphate + H2O <=> 2,5-Diaminopyrimidine nucleoside triphosphate + Formate (R05046, EC 3.5.4.16). Catalysed by GTP cyclohydrolase IA: folE; GTP cyclohydrolase IB: HUB98_02280.
(3) 2,5-Diaminopyrimidine nucleoside triphosphate <=> 2,5-Diamino-6-(5'-triphosphoryl-3',4'-trihydroxy-2'-oxopentyl)-amino-4-oxopyrimidine (R05048, EC 3.5.4.16). Catalysed by GTP cyclohydrolase IA: folE; GTP cyclohydrolase IB: HUB98_02280.
(4) 2,5-Diamino-6-(5'-triphosphoryl-3',4'-trihydroxy-2'-oxopentyl)-amino-4-oxopyrimidine => 7,8-Dihydroneopterin 3'-triphosphate. 7,8-Dihydroneopterin 3'-triphosphate + H2O <=> 2,5-Diamino-6-(5'-triphosphoryl-3',4'-trihydroxy-2'-oxopentyl)-amino-4-oxopyrimidine (R04639, EC 3.5.4.16). Catalysed by GTP cyclohydrolase IA: folE; GTP cyclohydrolase IB: HUB98_02280.
(5) 7,8-Dihydroneopterin 3'-triphosphate => 6-Carboxy-5,6,7,8-tetrahydropterin. 7,8-Dihydroneopterin 3'-triphosphate + H2O <=> 6-Carboxy-5,6,7,8-tetrahydropterin + Acetaldehyde + Triphosphate (R09959, EC 4.1.2.50). Catalysed by 6-pyruvoyltetrahydropterin/6-carboxytetrahydropterin synthase: queD (HUB98_22825), HUB98_16520.
(6) 6-Carboxy-5,6,7,8-tetrahydropterin => 7-Carboxy-7-carbaguanine. 6-Carboxy-5,6,7,8-tetrahydropterin <=> 7-Carboxy-7-carbaguanine + Ammonia (R10002, EC 4.3.99.3). Catalysed by 7-carboxy-7-deazaguanine synthase: queE (HUB98_22820).
(7) 7-Carboxy-7-carbaguanine => 7-Cyano-7-carbaguanine. 2 ATP + Ammonia + 7-Carboxy-7-carbaguanine <=> 2 AMP + 2 Diphosphate + 7-Cyano-7-carbaguanine (R09978, EC 6.3.4.20). Catalysed by 7-cyano-7-deazaguanine synthase: queC (HUB98_22830).
(8) 7-Cyano-7-carbaguanine => 7-Aminomethyl-7-carbaguanine. 7-Aminomethyl-7-carbaguanine + 2 NADP+ <=> 7-Cyano-7-carbaguanine + 2 NADPH + 2 H+ (R07605, EC 1.7.1.13). Catalysed by 7-cyano-7-deazaguanine reductase: queF (HUB98_22815).

Molybdenum cofactor biosynthesis, GTP => molybdenum cofactor (module M00880, complete in this genome):
(1) GTP => (8S)-3',8-Cyclo-7,8-dihydroguanosine 5'-triphosphate. GTP + S-Adenosyl-L-methionine + Reduced acceptor <=> (8S)-3',8-Cyclo-7,8-dihydroguanosine 5'-triphosphate + 5'-Deoxyadenosine + L-Methionine + Acceptor (R09394, EC 4.1.99.22). Catalysed by GTP 3',8-cyclase: moaA (HUB98_14645).
(2) (8S)-3',8-Cyclo-7,8-dihydroguanosine 5'-triphosphate => Precursor Z. (8S)-3',8-Cyclo-7,8-dihydroguanosine 5'-triphosphate + H2O <=> Precursor Z + Diphosphate (R11372, EC 4.6.1.17). Catalysed by cyclic pyranopterin monophosphate synthase: moaC (HUB98_23360).
(3) Precursor Z => Molybdopterin. Precursor Z + 2 Thiocarboxy-[sulfur-carrier protein] <=> Molybdopterin + 2 Sulfur-carrier protein (R09395, EC 2.8.1.12). Catalysed by MoaE-MoaD fusion protein: HUB98_25785.
(4) Molybdopterin => Adenylated molybdopterin. ATP + Molybdopterin <=> Diphosphate + Adenylated molybdopterin (R09726, EC 2.7.7.75). Catalysed by molybdopterin adenylyltransferase: HUB98_28425; molybdopterin adenylyltransferase: HUB98_23365.
(5) Adenylated molybdopterin => Molybdoenzyme molybdenum cofactor. Adenylated molybdopterin + Molybdate <=> Molybdoenzyme molybdenum cofactor + AMP + H2O (R09735, EC 2.10.1.1). Catalysed by molybdopterin molybdotransferase: HUB98_03265.

Tetrahydrofolate biosynthesis, GTP => THF (module M00126, partly present):
(1) GTP => Formamidopyrimidine nucleoside triphosphate. Reaction R00428 (folE, HUB98_02280), as in step 1 of module M00988.
(2) Formamidopyrimidine nucleoside triphosphate => 2,5-Diaminopyrimidine nucleoside triphosphate. Reaction R05046 (folE, HUB98_02280), as in step 2 of module M00988.
(3) 2,5-Diaminopyrimidine nucleoside triphosphate => 2,5-Diamino-6-(5'-triphosphoryl-3',4'-trihydroxy-2'-oxopentyl)-amino-4-oxopyrimidine. Reaction R05048 (folE, HUB98_02280), as in step 3 of module M00988.
(4) 2,5-Diamino-6-(5'-triphosphoryl-3',4'-trihydroxy-2'-oxopentyl)-amino-4-oxopyrimidine => 7,8-Dihydroneopterin 3'-triphosphate. Reaction R04639 (folE, HUB98_02280), as in step 4 of module M00988.
(5) 7,8-Dihydroneopterin 3'-triphosphate => Dihydroneopterin phosphate. Reaction R04638. No gene is listed for this step.
(6) Dihydroneopterin phosphate => 7,8-Dihydroneopterin. Reaction R04621. No gene is listed for this step.
- Alternative to steps 5-6: 7,8-Dihydroneopterin 3'-triphosphate => 7,8-Dihydroneopterin. 7,8-Dihydroneopterin 3'-triphosphate + 3 H2O <=> 7,8-Dihydroneopterin + 3 Orthophosphate (R04620, EC 3.1.3.1). Catalysed by alkaline phosphatase: HUB98_09640.
(7) 7,8-Dihydroneopterin => 6-(Hydroxymethyl)-7,8-dihydropterin. 7,8-Dihydroneopterin <=> Glycolaldehyde + 6-(Hydroxymethyl)-7,8-dihydropterin (R03504, EC 4.1.2.25). Catalysed by 7,8-dihydroneopterin aldolase/epimerase/oxygenase: folB (HUB98_17435).
(8) 6-(Hydroxymethyl)-7,8-dihydropterin => 6-Hydroxymethyl-7,8-dihydropterin diphosphate. ATP + 6-(Hydroxymethyl)-7,8-dihydropterin <=> AMP + 6-Hydroxymethyl-7,8-dihydropterin diphosphate (R03503, EC 2.7.6.3). Catalysed by 2-amino-4-hydroxy-6-hydroxymethyldihydropteridine diphosphokinase: folK (HUB98_17440).
(9) From the product of step 7: 6-(Hydroxymethyl)-7,8-dihydropterin => Dihydropteroate. 6-(Hydroxymethyl)-7,8-dihydropterin + 4-Aminobenzoate <=> Dihydropteroate + H2O (R03066, EC 2.5.1.15). Catalysed by dihydropteroate synthase: folP (HUB98_17430).
(10) From the product of step 8: 6-Hydroxymethyl-7,8-dihydropterin diphosphate => Dihydropteroate. 6-Hydroxymethyl-7,8-dihydropterin diphosphate + 4-Aminobenzoate <=> Diphosphate + Dihydropteroate (R03067, EC 2.5.1.15). Catalysed by dihydropteroate synthase: folP.
(11) Dihydropteroate => Dihydrofolate. Reaction R02237. No gene is listed for this step.
(12) Dihydrofolate <=> Tetrahydrofolate. Tetrahydrofolate + NAD+ <=> Dihydrofolate + NADH + H+ (R00936, EC 1.5.1.3). Catalysed by dihydrofolate reductase: HUB98_03395, HUB98_05525. Alternatively: Tetrahydrofolate + NADP+ <=> Dihydrofolate + NADPH + H+ (R00939, EC 1.5.1.3). Catalysed by dihydrofolate reductase: HUB98_03395, HUB98_05525.

Further reactions:
- GTP => 2,5-Diamino-6-(5-phospho-D-ribosylamino)pyrimidin-4(3H)-one. GTP + 4 H2O <=> Formate + 2,5-Diamino-6-(5-phospho-D-ribosylamino)pyrimidin-4(3H)-one + 2 Orthophosphate (R00425, EC 3.5.4.25). Catalysed by GTP cyclohydrolase II: HUB98_15315; 3,4-dihydroxy 2-butanone 4-phosphate synthase / GTP cyclohydrolase II: HUB98_06575.
- 7,8-Dihydroneopterin 3'-triphosphate => 6-Pyruvoyltetrahydropterin. 7,8-Dihydroneopterin 3'-triphosphate <=> 6-Pyruvoyltetrahydropterin + Triphosphate (R04286, EC 4.2.3.12). Catalysed by 6-pyruvoyltetrahydropterin/6-carboxytetrahydropterin synthase: queD, HUB98_16520.
- 7,8-Dihydroneopterin => 7,8-Dihydroxanthopterin. 7,8-Dihydroneopterin + Oxygen <=> 7,8-Dihydroxanthopterin + Formate + Glycolaldehyde (R11037, EC 1.13.11.81). Catalysed by 7,8-dihydroneopterin aldolase/epimerase/oxygenase: folB.
- 7,8-Dihydroneopterin <=> 7,8-Dihydromonapterin (R11073, EC 5.1.99.8). Catalysed by 7,8-dihydroneopterin aldolase/epimerase/oxygenase: folB.
- Dihydrofolate <=> Folate. Dihydrofolate + NAD+ <=> Folate + NADH + H+ (R02235, EC 1.5.1.3). Catalysed by dihydrofolate reductase: HUB98_03395, HUB98_05525.
- Folate => Tetrahydrofolate. Tetrahydrofolate + 2 NAD+ <=> Folate + 2 NADH + 2 H+ (R00937, EC 1.5.1.3). Catalysed by dihydrofolate reductase: HUB98_03395, HUB98_05525.
- Folate => Tetrahydrofolate. Tetrahydrofolate + 2 NADP+ <=> Folate + 2 NADPH + 2 H+ (R00940, EC 1.5.1.3). Catalysed by dihydrofolate reductase: HUB98_03395, HUB98_05525.
- Dihydrofolate <=> Folate. Dihydrofolate + NADP+ <=> Folate + NADPH + H+ (R02236, EC 1.5.1.3). Catalysed by dihydrofolate reductase: HUB98_03395, HUB98_05525.
- 4a-Hydroxytetrahydrobiopterin => Dihydrobiopterin. 4a-Hydroxytetrahydrobiopterin <=> Dihydrobiopterin + H2O (R04734, EC 4.2.1.96). Catalysed by 4a-hydroxytetrahydrobiopterin dehydratase: HUB98_17580.
- 7,8-Dihydrobiopterin => Tetrahydrobiopterin. Tetrahydrobiopterin + NADP+ <=> 7,8-Dihydrobiopterin + NADPH + H+ (R11765, EC 1.5.1.3). Catalysed by dihydrofolate reductase: HUB98_03395, HUB98_05525.
- Molybdoenzyme molybdenum cofactor => Guanylyl molybdenum cofactor. Molybdoenzyme molybdenum cofactor + GTP <=> Guanylyl molybdenum cofactor + Diphosphate (R11581, EC 2.7.7.77). Catalysed by molybdenum cofactor guanylyltransferase: HUB98_14665.
- Molybdoenzyme molybdenum cofactor => Cytidylyl molybdenum cofactor. Molybdoenzyme molybdenum cofactor + CTP <=> Cytidylyl molybdenum cofactor + Diphosphate (R11582, EC 2.7.7.76). Catalysed by molybdenum cofactor cytidylyltransferase: HUB98_02980.
- 4-Amino-4-deoxychorismate => 4-Aminobenzoate. 4-Amino-4-deoxychorismate <=> 4-Aminobenzoate + Pyruvate (R05553, EC 4.1.3.38). Catalysed by 4-amino-4-deoxychorismate lyase: HUB98_17425.
- Chorismate => 4-Amino-4-deoxychorismate. Chorismate + 2 L-Glutamine + H2O <=> 4-Amino-4-deoxychorismate + 2 L-Glutamate + Ammonia (R12939, EC 2.6.1.123). Catalysed by 4-amino-4-deoxychorismate synthase (2-amino-4-deoxychorismate-forming) component II: pabA (HUB98_17420); 4-amino-4-deoxychorismate synthase (2-amino-4-deoxychorismate-forming) component I: HUB98_17415.

Modules complete in this genome:
- Molybdenum cofactor biosynthesis, GTP => molybdenum cofactor (M00880)
- PreQ1 biosynthesis, GTP => 7-Aminomethyl-7-deazaguanine (M00988)
